# Pentose phosphate pathway - Pseudarthrobacter sp. NIBRBAC000502771
KEGG pathway psni00030
Organism: Pseudarthrobacter sp. NIBRBAC000502771 (Prokaryotes > Bacteria > Actinomycetota > Pseudarthrobacter)
Genes are placed on KEGG's reference pathway by orthology. The organism may not use every step.
Class: Metabolism > Carbohydrate metabolism

The pentose phosphate pathway is a process of glucose turnover that produces NADPH as reducing equivalents and pentoses as essential parts of nucleotides. There are two different phases in the pathway. One is irreversible oxidative phase in which glucose-6P is converted to ribulose-5P by oxidative decarboxylation, and NADPH is generated. The other is reversible non-oxidative phase in which phosphorylated sugars are interconverted to generate xylulose-5P, ribulose-5P, and ribose-5P. Phosphoribosyl pyrophosphate (PRPP) formed from ribose-5P is an activated compound used in the biosynthesis of histidine and purine/pyrimidine nucleotides. This pathway map also shows the Entner-Doudoroff pathway where 6-P-gluconate is dehydrated and then cleaved into pyruvate and glyceraldehyde-3P.

[Pentose phosphate pathway (Pentose phosphate cycle) (module M00004, complete in this genome)]
1) beta-D-Glucose 6-phosphate => D-Glucono-1,5-lactone 6-phosphate. beta-D-Glucose 6-phosphate + NADP+ <=> D-Glucono-1,5-lactone 6-phosphate + NADPH + H+ (R02736, EC 1.1.1.363, 1.1.1.49). Catalysed by glucose-6-phosphate 1-dehydrogenase: NIBR502771_13205, NIBR502771_15285. Alternatively: beta-D-Glucose 6-phosphate + NAD+ <=> D-Glucono-1,5-lactone 6-phosphate + NADH + H+ (R10907, EC 1.1.1.363). Catalysed by glucose-6-phosphate 1-dehydrogenase: NIBR502771_13205, NIBR502771_15285.
2) D-Glucono-1,5-lactone 6-phosphate => 6-Phospho-D-gluconate. D-Glucono-1,5-lactone 6-phosphate + H2O <=> 6-Phospho-D-gluconate (R02035, EC 3.1.1.31). Catalysed by 6-phosphogluconolactonase: pgl (NIBR502771_15295).
3) 6-Phospho-D-gluconate => D-Ribulose 5-phosphate. 6-Phospho-D-gluconate + NADP+ <=> D-Ribulose 5-phosphate + CO2 + NADPH + H+ (R01528, EC 1.1.1.44). Catalysed by 6-phosphogluconate dehydrogenase: gnd (NIBR502771_05250), gndA (NIBR502771_13370). Alternatively: 6-Phospho-D-gluconate + NAD+ <=> D-Ribulose 5-phosphate + CO2 + NADH + H+ (R10221, EC 1.1.1.343). Catalysed by 6-phosphogluconate dehydrogenase: gnd, gndA.
4) D-Ribulose 5-phosphate <=> D-Xylulose 5-phosphate (R01529, EC 5.1.3.1). Catalysed by ribulose-phosphate 3-epimerase: rpe (NIBR502771_17115).
5) From the product of step 3: D-Ribulose 5-phosphate <=> D-Ribose 5-phosphate. D-Ribose 5-phosphate <=> D-Ribulose 5-phosphate (R01056, EC 5.3.1.6). Catalysed by ribose 5-phosphate isomerase B: NIBR502771_00640, NIBR502771_03585, NIBR502771_13595.
6) D-Ribose 5-phosphate + D-Xylulose 5-phosphate <=> Sedoheptulose 7-phosphate + D-Glyceraldehyde 3-phosphate. Sedoheptulose 7-phosphate + D-Glyceraldehyde 3-phosphate <=> D-Ribose 5-phosphate + D-Xylulose 5-phosphate (R01641, EC 2.2.1.1). Catalysed by transketolase: NIBR502771_03610, NIBR502771_03615, NIBR502771_15270.
7) Sedoheptulose 7-phosphate + D-Glyceraldehyde 3-phosphate <=> D-Erythrose 4-phosphate + D-Fructose 6-phosphate (R08575, EC 2.2.1.2). Catalysed by transaldolase: tal (NIBR502771_15275).
8) D-Erythrose 4-phosphate + D-Xylulose 5-phosphate <=> D-Fructose 6-phosphate + D-Glyceraldehyde 3-phosphate. D-Fructose 6-phosphate + D-Glyceraldehyde 3-phosphate <=> D-Erythrose 4-phosphate + D-Xylulose 5-phosphate (R01067, EC 2.2.1.1). Catalysed by transketolase: NIBR502771_03610, NIBR502771_03615, NIBR502771_15270.
9) D-Fructose 6-phosphate <=> alpha-D-Glucose 6-phosphate. alpha-D-Glucose 6-phosphate <=> D-Fructose 6-phosphate (R13199, EC 5.3.1.9). Catalysed by glucose-6-phosphate isomerase: NIBR502771_15280.
10) alpha-D-Glucose 6-phosphate <=> beta-D-Glucose 6-phosphate (R02739, EC 5.3.1.9). Catalysed by glucose-6-phosphate isomerase: NIBR502771_15280.

[Formaldehyde assimilation, ribulose monophosphate pathway (module M00345, partly present)]
1) D-Ribulose 5-phosphate + Formaldehyde <=> D-arabino-Hex-3-ulose 6-phosphate. Reaction R05338. No gene is listed for this step.
2) D-arabino-Hex-3-ulose 6-phosphate <=> D-Fructose 6-phosphate. Reaction R05339. No gene is listed for this step.
3) D-Fructose 6-phosphate => D-Fructose 1,6-bisphosphate. ATP + D-Fructose 6-phosphate <=> ADP + D-Fructose 1,6-bisphosphate (R00756, EC 2.7.1.11). Catalysed by ATP-dependent phosphofructokinase / diphosphate-dependent phosphofructokinase: NIBR502771_10710, NIBR502771_12345.
4) D-Fructose 1,6-bisphosphate <=> D-Glyceraldehyde 3-phosphate. D-Fructose 1,6-bisphosphate <=> Glycerone phosphate + D-Glyceraldehyde 3-phosphate (R01068, EC 4.1.2.13). Catalysed by fructose-bisphosphate aldolase, class II: fbaA (NIBR502771_02400).

[Further reactions]
- D-Ribose 5-phosphate <=> 5-Phospho-alpha-D-ribose 1-diphosphate. ATP + D-Ribose 5-phosphate <=> AMP + 5-Phospho-alpha-D-ribose 1-diphosphate (R01049, EC 2.7.6.1). Catalysed by ribose-phosphate pyrophosphokinase: NIBR502771_19385.
- D-Xylulose 5-phosphate => D-Glyceraldehyde 3-phosphate. D-Xylulose 5-phosphate + Orthophosphate <=> Acetyl phosphate + D-Glyceraldehyde 3-phosphate + H2O (R01621, EC 4.1.2.9). Catalysed by xylulose-5-phosphate/fructose-6-phosphate phosphoketolase: NIBR502771_04045.
- D-Fructose 6-phosphate <=> D-Fructose 1,6-bisphosphate. Diphosphate + D-Fructose 6-phosphate <=> Orthophosphate + D-Fructose 1,6-bisphosphate (R00764, EC 2.7.1.90). Catalysed by ATP-dependent phosphofructokinase / diphosphate-dependent phosphofructokinase: NIBR502771_10710, NIBR502771_12345.
- D-Fructose 1,6-bisphosphate => D-Fructose 6-phosphate. D-Fructose 1,6-bisphosphate + H2O <=> D-Fructose 6-phosphate + Orthophosphate (R00762, EC 3.1.3.11). Catalysed by fructose-1,6-bisphosphatase II: glpX (NIBR502771_19555).
- alpha-D-Glucose 6-phosphate <=> beta-D-Fructose 6-phosphate (R02740, EC 5.3.1.9). Catalysed by glucose-6-phosphate isomerase: NIBR502771_15280.
- D-Gluconic acid => 6-Phospho-D-gluconate. ATP + D-Gluconic acid <=> ADP + 6-Phospho-D-gluconate (R01737, EC 2.7.1.12). Catalysed by gluconokinase: NIBR502771_20105.
- D-Ribose <=> D-Ribose 5-phosphate. ATP + D-Ribose <=> ADP + D-Ribose 5-phosphate (R01051, EC 2.7.1.15). Catalysed by ribokinase: NIBR502771_04575.
- alpha-D-Ribose 1-phosphate <=> D-Ribose 5-phosphate (R01057, EC 5.4.2.2). Catalysed by phosphoglucomutase: NIBR502771_04160.
- 2-Deoxy-D-ribose 5-phosphate <=> D-Glyceraldehyde 3-phosphate. 2-Deoxy-D-ribose 5-phosphate <=> D-Glyceraldehyde 3-phosphate + Acetaldehyde (R01066, EC 4.1.2.4). Catalysed by deoxyribose-phosphate aldolase: deoC (NIBR502771_19320).
- Deoxyribose <=> 2-Deoxy-D-ribose 5-phosphate. 2-Deoxy-D-ribose 5-phosphate + ADP <=> Deoxyribose + ATP (R02750, EC 2.7.1.15). Catalysed by ribokinase: NIBR502771_04575.

[Other genes on the map]
- NIBR502771_15685: theronine dehydrogenase [K22969; EC 1.1.1.47]

[Compounds on the reference map, across all species]
Pyruvate; D-Glucose; D-Fructose 6-phosphate; D-Ribose 5-phosphate; D-Glyceraldehyde 3-phosphate; 5-Phospho-alpha-D-ribose 1-diphosphate; D-Ribose; 3-Phospho-D-glycerate; D-Glucono-1,5-lactone; D-Ribulose 5-phosphate; 2-Dehydro-3-deoxy-D-gluconate; beta-D-Glucose; D-Xylulose 5-phosphate; D-Gluconic acid; D-Glycerate; D-Erythrose 4-phosphate; 6-Phospho-D-gluconate; D-Fructose 1,6-bisphosphate; D-Glyceraldehyde; alpha-D-Ribose 1-phosphate; 2-Phospho-D-glycerate; alpha-D-Glucose 6-phosphate; 2-Deoxy-D-ribose 1-phosphate; 2-Deoxy-D-ribose 5-phosphate; D-Ribose 1,5-bisphosphate; beta-D-Glucose 6-phosphate; D-Ribulose 1,5-bisphosphate; 6-Phospho-2-dehydro-D-gluconate; D-Glucono-1,5-lactone 6-phosphate; Deoxyribose; Sedoheptulose; 2-Amino-2-deoxy-D-gluconate; 2-Dehydro-3-deoxy-6-phospho-D-gluconate; Sedoheptulose 7-phosphate; D-arabino-Hex-3-ulose 6-phosphate; 2-Keto-D-gluconic acid; D-Glucosaminate-6-phosphate

[Modules complete in this genome]
- Pentose phosphate pathway (Pentose phosphate cycle) (M00004)
- PRPP biosynthesis, ribose-5P => PRPP (M00005)
- Pentose phosphate pathway, oxidative phase, glucose-6P => ribulose-5P (M00006)
- Pentose phosphate pathway, non-oxidative phase, fructose-6P => ribose-5P (M00007)

[Related pathways]
- Glycolysis / Gluconeogenesis; Pentose and glucuronate interconversions; Galactose metabolism; Purine metabolism; Pyrimidine metabolism; Histidine metabolism; Glyoxylate and dicarboxylate metabolism; Vitamin B6 metabolism
